MapMan bin: signalling > MAP kinases;signalling > receptor kinases > leucine rich repeat VIII > type 2;signalling > receptor kinases > wheat LRK10 like;signalling > receptor kinases > DUF 26;signalling
Species: Chlamydomonas reinhardtii
Database: MapMan bin assignment (MapMan 3, JGI v5.5)
Parent bin: signalling > MAP kinases;signalling > receptor kinases > leucine rich repeat VIII > type 2;signalling > receptor kinases > wheat LRK10 like;signalling > receptor kinases
Child terms with annotated genes: signalling > MAP kinases;signalling > receptor kinases > leucine rich repeat VIII > type 2;signalling > receptor kinases > wheat LRK10 like;signalling > receptor kinases > DUF 26;signalling > receptor kinases (1)

signalling > MAP kinases;signalling > receptor kinases > leucine rich repeat VIII > type 2;signalling > receptor kinases > wheat LRK10 like;signalling > receptor kinases > DUF 26;signalling > receptor kinases (1):
- CHLRE_02g087900v5 (uncharacterized protein)
